# Protein modification > cysteine disulfide formation > endoplasmic reticulum > thiol-disulfide oxidoreductase (ERO)

Organism: Oryza sativa Kitaake
Source: MapMan bin assignment (PLAZA 5.0)

Genes assigned to this bin (1):
- OsKitaake03g327900

Identifier: 18.12.1.1
Parent bin: Protein modification > cysteine disulfide formation > endoplasmic reticulum
